Glutathione metabolism in Phytopseudomonas argentinensis

Class: Sulfur metabolism. Proteins placed by automatic annotation (unreviewed entries).

Member: gamma-glutamyltransferase (EC 2.3.2.2); glutathione gamma-glutamate hydrolase (EC 3.4.19.13). Genes: SAMN05216602_3299 (A0A1I3M7X0)
  an N-terminal (5-L-glutamyl)-[peptide] + an alpha-amino acid = 5-L-glutamyl amino acid + an N-terminal L-alpha-aminoacyl-[peptide] [RHEA:23904]
  glutathione + H2O = L-cysteinylglycine + L-glutamate [RHEA:28807]
  an S-substituted glutathione + H2O = an S-substituted L-cysteinylglycine + L-glutamate [RHEA:59468]
Member: glutathione gamma-glutamate hydrolase (EC 3.4.19.13); gamma-glutamyltransferase (EC 2.3.2.2). Genes: SAMN05216602_3560 (A0A1I3MLW4)
  glutathione + H2O = L-cysteinylglycine + L-glutamate [RHEA:28807]
  an S-substituted glutathione + H2O = an S-substituted L-cysteinylglycine + L-glutamate [RHEA:59468]
  an N-terminal (5-L-glutamyl)-[peptide] + an alpha-amino acid = 5-L-glutamyl amino acid + an N-terminal L-alpha-aminoacyl-[peptide] [RHEA:23904]
